Pathway: C5-Branched dibasic acid metabolism - Dickeya zeae
KEGG pathway dzc00660
Organism: Dickeya zeae (Prokaryotes > Bacteria > Enterobacteria > Dickeya)
Derived from the reference map by orthology, which does not show that the pathway is active here.
Only part of this genome's gene assignments is listed here.
Class: Metabolism > Carbohydrate metabolism

Isoleucine biosynthesis, pyruvate => 2-oxobutanoate (module M00535, partly present):
1. Pyruvate => (R)-2-Methylmalate. Reaction R07399.
2. (R)-2-Methylmalate <=> 2-Methylmaleate. (R)-2-Methylmalate <=> 2-Methylmaleate + H2O (R03896, EC 4.2.1.35). Catalysed by 3-isopropylmalate/(R)-2-methylmalate dehydratase large subunit: W909_17030; 3-isopropylmalate/(R)-2-methylmalate dehydratase small subunit: leuD (W909_17035).
3. 2-Methylmaleate <=> D-erythro-3-Methylmalate. 2-Methylmaleate + H2O <=> D-erythro-3-Methylmalate (R03898, EC 4.2.1.35). Catalysed by 3-isopropylmalate/(R)-2-methylmalate dehydratase large subunit: W909_17030; 3-isopropylmalate/(R)-2-methylmalate dehydratase small subunit: leuD.
4. D-erythro-3-Methylmalate <=> 2-Oxobutanoate. 2-Oxobutanoate + CO2 + NADH + H+ <=> D-erythro-3-Methylmalate + NAD+ (R00994, EC 1.1.1.85). Catalysed by 3-isopropylmalate dehydrogenase: W909_17025.

Further reactions:
* Pyruvate => (S)-2-Acetolactate. (S)-2-Acetolactate + CO2 <=> 2 Pyruvate (R00226, EC 2.2.1.6). Catalysed by acetolactate synthase I/II/III large subunit: W909_03255, W909_17010, W909_17075, W909_19100; acetolactate synthase I/III small subunit: ilvH (W909_17005), W909_17080; acetolactate synthase II small subunit: W909_19095.
* Itaconate <=> Itaconyl-CoA. ATP + Itaconate + CoA <=> ADP + Orthophosphate + Itaconyl-CoA (R02404, EC 6.2.1.5). Catalysed by succinyl-CoA synthetase alpha subunit: W909_06040; succinyl-CoA synthetase beta subunit: sucC (W909_06035).
